Chlorophyll degradation in Aegilops tauschii subsp. strangulata

Class: Porphyrin-containing compound metabolism. Proteins placed by automatic annotation (unreviewed entries).

Member: chlorophyllase (EC 3.1.1.14). Genes: LOC109776391 (A0A453E4W3), LOC109783103 (A0A453NH81)
  a chlorophyll + H2O = a chlorophyllide + phytol + H(+) [RHEA:19605]
Other members. Genes: LOC109776391 (A0A453E4T1), LOC109783103 (A0A453NH67)
